One subsystem of Gut microbiome atlas model msp_1135, a genome-scale metabolic model of unclassified Clostridiales 2 (metagenomic species pangenome msp_1135): 4 reactions.
The model file names no subsystems; reactions are grouped by the subsystem or pathway that their identifiers have in BiGG, VMH, KEGG or MetaCyc, so a group may be only a fragment of its pathway.

reaction | equation | compartment | EC | gene rule | PMID
acetaldehyde:NAD+ oxidoreductase (CoA-acetylating) | NAD + CoA + Acetaldehyde => NADH + Acetyl-CoA + H+ | cytosol | 1.2.1.10 | - | -
Succinyl-CoA:acetyl-CoA C-acyltransferase | CoA + 3-Oxoadipyl-CoA => Acetyl-CoA + Succinyl-CoA | cytosol | 2.3.1.16, 2.3.1.174 | - | -
S-Adenosyl-L-methionine:caffeoyl-CoA 3-O-methyltransferase | S-Adenosyl-L-methionine + Caffeoyl-CoA => S-Adenosyl-homocysteine + H+ + Feruloyl-CoA | cytosol | 2.1.1.104 | - | -
Phenylpropanoate:NAD+ delta2-oxidoreductase | NADH + H+ + (E)-Cinnamate => NAD + Phenylpropanoate | cytosol | 1.3.1.31 | - | -

Subsystem: Phenylalanine metabolism